Target: ANKRD29
Organism: Homo sapiens
Evidence: text mining, prediction, high-throughput screens or automatic expansion of pathway diagrams; not curated as such by hand
Identifier: Q8N6D5
Protein name: Ankyrin repeat domain-containing protein 29

Text-mined or predicted regulation:
1. FOXA1 (Hepatocyte nuclear factor 3-alpha) regulates transcription of ANKRD29 [PAZAR, DoRothEA confidence D; PMID 21572391]
2. Transcription factors without a cited paper, each regulates transcription of ANKRD29: CEBPA, CTCF, EGR1, ESR1, GATA2, GATA3, MITF, PRDM14, STAT1, TFAP2C [PAZAR, DoRothEA confidence D]; GATA6, KLF3 [ReMap, DoRothEA confidence D]; HNF4A [HOCOMOCO, PAZAR, DoRothEA confidence C]